Valine, leucine and isoleucine degradation - Streptomyces calvus
KEGG pathway sast00280
Organism: Streptomyces calvus (Prokaryotes > Bacteria > Actinomycetota > Streptomyces)
Projected from a reference pathway through KEGG orthologs, so not all of it need apply to this organism.
Class: Metabolism > Amino acid metabolism

Leucine degradation, leucine => acetoacetate + acetyl-CoA (module M00036, partly present)
(1) L-Leucine <=> 4-Methyl-2-oxopentanoate. L-Leucine + 2-Oxoglutarate <=> 4-Methyl-2-oxopentanoate + L-Glutamate (R01090, EC 2.6.1.42). Catalysed by branched-chain amino acid aminotransferase: CD934_06650, CD934_09400, CD934_28025.
(2) 4-Methyl-2-oxopentanoate + Enzyme N6-(lipoyl)lysine => [Dihydrolipoyllysine-residue (2-methylpropanoyl)transferase] S-(3-methylbutanoyl)dihydrolipoyllysine. 4-Methyl-2-oxopentanoate + Thiamin diphosphate <=> 3-Methyl-1-hydroxybutyl-ThPP + CO2 (R07601, EC 1.2.4.4). Catalysed by 2-oxoisovalerate dehydrogenase E1 component subunit alpha: pdhA (CD934_15390), pdhA (CD934_15455); 2-oxoisovalerate dehydrogenase E1 component subunit beta: CD934_15395, CD934_15460. Then: 3-Methyl-1-hydroxybutyl-ThPP + Enzyme N6-(lipoyl)lysine <=> [Dihydrolipoyllysine-residue (2-methylpropanoyl)transferase] S-(3-methylbutanoyl)dihydrolipoyllysine + Thiamin diphosphate (R07602, EC 1.2.4.4). Catalysed by 2-oxoisovalerate dehydrogenase E1 component subunit alpha: pdhA; 2-oxoisovalerate dehydrogenase E1 component subunit beta: CD934_15395, CD934_15460.
(3) [Dihydrolipoyllysine-residue (2-methylpropanoyl)transferase] S-(3-methylbutanoyl)dihydrolipoyllysine => 3-Methylbutanoyl-CoA + Enzyme N6-(dihydrolipoyl)lysine. 3-Methylbutanoyl-CoA + Enzyme N6-(dihydrolipoyl)lysine <=> CoA + [Dihydrolipoyllysine-residue (2-methylpropanoyl)transferase] S-(3-methylbutanoyl)dihydrolipoyllysine (R04097, EC 2.3.1.168). Catalysed by 2-oxoisovalerate dehydrogenase E2 component (dihydrolipoyl transacylase): CD934_15400, CD934_15465.
(4) Enzyme N6-(dihydrolipoyl)lysine => Enzyme N6-(lipoyl)lysine. Enzyme N6-(dihydrolipoyl)lysine + NAD+ <=> Enzyme N6-(lipoyl)lysine + NADH + H+ (R07618, EC 1.8.1.4). Catalysed by dihydrolipoyl dehydrogenase: lpdA (CD934_24595).
(5) From the product of step 3: 3-Methylbutanoyl-CoA => 3-Methylcrotonyl-CoA. 3-Methylbutanoyl-CoA + FAD <=> 3-Methylcrotonyl-CoA + FADH2 (R04095, EC 1.3.8.7). Catalysed by acyl-CoA dehydrogenase: CD934_27240.
(6) 3-Methylcrotonyl-CoA => 3-Methylglutaconyl-CoA. ATP + 3-Methylcrotonyl-CoA + HCO3- <=> ADP + Orthophosphate + 3-Methylglutaconyl-CoA (R04138, EC 6.4.1.4). Catalysed by 3-methylcrotonyl-CoA carboxylase alpha subunit: CD934_21360; 3-methylcrotonyl-CoA carboxylase beta subunit: CD934_21365.
(7) 3-Methylglutaconyl-CoA <=> (S)-3-Hydroxy-3-methylglutaryl-CoA. Reaction R02085. No gene is listed for this step.
(8) (S)-3-Hydroxy-3-methylglutaryl-CoA => Acetoacetate. (S)-3-Hydroxy-3-methylglutaryl-CoA <=> Acetyl-CoA + Acetoacetate (R01360, EC 4.1.3.4). Catalysed by hydroxymethylglutaryl-CoA lyase: CD934_21355.

Propanoyl-CoA metabolism, propanoyl-CoA => succinyl-CoA (module M00741, partly present)
(1) Propanoyl-CoA => (S)-Methylmalonyl-CoA. ATP + Propanoyl-CoA + HCO3- <=> ADP + Orthophosphate + (S)-Methylmalonyl-CoA (R01859, EC 6.4.1.3). Catalysed by acetyl-CoA/propionyl-CoA/long-chain acyl-CoA carboxylase, biotin carboxylase, biotin carboxyl carrier protein: CD934_12135; propionyl-CoA/long-chain acyl-CoA carboxylase carboxyl transferase subunit: CD934_12110; acyl-CoA carboxylase epsilon subunit: CD934_12115.
(2) (S)-Methylmalonyl-CoA <=> (R)-Methylmalonyl-CoA. (R)-Methylmalonyl-CoA <=> (S)-Methylmalonyl-CoA (R02765, EC 5.1.99.1). Catalysed by methylmalonyl-CoA/ethylmalonyl-CoA epimerase: mce (CD934_10120).
(3) (R)-Methylmalonyl-CoA <=> Succinyl-CoA (R00833, EC 5.4.99.2). Catalysed by methylmalonyl-CoA mutase, N-terminal domain: CD934_12385.

Further reactions
* 3-Methyl-2-oxobutanoic acid + Thiamin diphosphate => 2-Methyl-1-hydroxypropyl-ThPP. 3-Methyl-2-oxobutanoic acid + Thiamin diphosphate <=> 2-Methyl-1-hydroxypropyl-ThPP + CO2 (R07599, EC 1.2.4.4). Catalysed by 2-oxoisovalerate dehydrogenase E1 component subunit alpha: pdhA; 2-oxoisovalerate dehydrogenase E1 component subunit beta: CD934_15395, CD934_15460.
* 2-Methyl-1-hydroxypropyl-ThPP + Enzyme N6-(lipoyl)lysine <=> [Dihydrolipoyllysine-residue (2-methylpropanoyl)transferase] S-(2-methylpropanoyl)dihydrolipoyllysine + Thiamin diphosphate (R07600, EC 1.2.4.4). Catalysed by 2-oxoisovalerate dehydrogenase E1 component subunit alpha: pdhA; 2-oxoisovalerate dehydrogenase E1 component subunit beta: CD934_15395, CD934_15460.
* (S)-3-Methyl-2-oxopentanoic acid + Thiamin diphosphate => 2-Methyl-1-hydroxybutyl-ThPP. (S)-3-Methyl-2-oxopentanoic acid + Thiamin diphosphate <=> 2-Methyl-1-hydroxybutyl-ThPP + CO2 (R07603, EC 1.2.4.4). Catalysed by 2-oxoisovalerate dehydrogenase E1 component subunit alpha: pdhA; 2-oxoisovalerate dehydrogenase E1 component subunit beta: CD934_15395, CD934_15460.
* Enzyme N6-(lipoyl)lysine + 2-Methyl-1-hydroxybutyl-ThPP => [Dihydrolipoyllysine-residue (2-methylpropanoyl)transferase] S-(2-methylbutanoyl)dihydrolipoyllysine + Thiamin diphosphate. 2-Methyl-1-hydroxybutyl-ThPP + Enzyme N6-(lipoyl)lysine <=> [Dihydrolipoyllysine-residue (2-methylpropanoyl)transferase] S-(2-methylbutanoyl)dihydrolipoyllysine + Thiamin diphosphate (R07604, EC 1.2.4.4). Catalysed by 2-oxoisovalerate dehydrogenase E1 component subunit alpha: pdhA; 2-oxoisovalerate dehydrogenase E1 component subunit beta: CD934_15395, CD934_15460.
* [Dihydrolipoyllysine-residue (2-methylpropanoyl)transferase] S-(2-methylbutanoyl)dihydrolipoyllysine => (S)-2-Methylbutanoyl-CoA + Enzyme N6-(dihydrolipoyl)lysine. (S)-2-Methylbutanoyl-CoA + Enzyme N6-(dihydrolipoyl)lysine <=> CoA + [Dihydrolipoyllysine-residue (2-methylpropanoyl)transferase] S-(2-methylbutanoyl)dihydrolipoyllysine (R03174, EC 2.3.1.168). Catalysed by 2-oxoisovalerate dehydrogenase E2 component (dihydrolipoyl transacylase): CD934_15400, CD934_15465.
* (S)-2-Methylbutanoyl-CoA => 2-Methylbut-2-enoyl-CoA. (S)-2-Methylbutanoyl-CoA + Acceptor <=> 2-Methylbut-2-enoyl-CoA + Reduced acceptor (R03172, EC 1.3.8.5, 1.3.8.7). Catalysed by acyl-CoA dehydrogenase: CD934_27240; short-chain 2-methylacyl-CoA dehydrogenase: CD934_21350.
* 2-Methylbut-2-enoyl-CoA => (2S,3S)-3-Hydroxy-2-methylbutanoyl-CoA. (2S,3S)-3-Hydroxy-2-methylbutanoyl-CoA <=> 2-Methylbut-2-enoyl-CoA + H2O (R04204, EC 4.2.1.17). Catalysed by enoyl-CoA hydratase: CD934_09765; 3-hydroxyacyl-CoA dehydrogenase / enoyl-CoA hydratase / 3-hydroxybutyryl-CoA epimerase: CD934_03405.
* (2S,3S)-3-Hydroxy-2-methylbutanoyl-CoA <=> 2-Methylacetoacetyl-CoA. (2S,3S)-3-Hydroxy-2-methylbutanoyl-CoA + NAD+ <=> 2-Methylacetoacetyl-CoA + NADH + H+ (R04203, EC 1.1.1.35). Catalysed by 3-hydroxyacyl-CoA dehydrogenase / enoyl-CoA hydratase / 3-hydroxybutyryl-CoA epimerase: CD934_03405.
* 2-Methylacetoacetyl-CoA => Propanoyl-CoA + Acetyl-CoA. Propanoyl-CoA + Acetyl-CoA <=> CoA + 2-Methylacetoacetyl-CoA (R00927, EC 2.3.1.16). Catalysed by acetyl-CoA acyltransferase: CD934_06450, CD934_29160.
* Acetyl-CoA <=> Acetoacetyl-CoA. 2 Acetyl-CoA <=> CoA + Acetoacetyl-CoA (R00238, EC 2.3.1.16, 2.3.1.9). Catalysed by acetyl-CoA C-acetyltransferase: CD934_03410, CD934_10115, CD934_17755, CD934_19940; acetyl-CoA acyltransferase: CD934_06450, CD934_29160.
* [Dihydrolipoyllysine-residue (2-methylpropanoyl)transferase] S-(2-methylpropanoyl)dihydrolipoyllysine => 2-Methylpropanoyl-CoA + Enzyme N6-(dihydrolipoyl)lysine. 2-Methylpropanoyl-CoA + Enzyme N6-(dihydrolipoyl)lysine <=> CoA + [Dihydrolipoyllysine-residue (2-methylpropanoyl)transferase] S-(2-methylpropanoyl)dihydrolipoyllysine (R02662, EC 2.3.1.168). Catalysed by 2-oxoisovalerate dehydrogenase E2 component (dihydrolipoyl transacylase): CD934_15400, CD934_15465.
* 2-Methylpropanoyl-CoA => 2-Methylprop-2-enoyl-CoA. 2-Methylpropanoyl-CoA + Acceptor <=> 2-Methylprop-2-enoyl-CoA + Reduced acceptor (R02661, EC 1.3.8.5, 1.3.8.7). Catalysed by acyl-CoA dehydrogenase: CD934_27240; short-chain 2-methylacyl-CoA dehydrogenase: CD934_21350.
* 2-Methylprop-2-enoyl-CoA => (S)-3-Hydroxyisobutyryl-CoA. 2-Methylprop-2-enoyl-CoA + H2O <=> (S)-3-Hydroxyisobutyryl-CoA (R04224, EC 4.2.1.17). Catalysed by enoyl-CoA hydratase: CD934_09765; 3-hydroxyacyl-CoA dehydrogenase / enoyl-CoA hydratase / 3-hydroxybutyryl-CoA epimerase: CD934_03405.
* (S)-3-Hydroxyisobutyrate <=> (S)-Methylmalonate semialdehyde. (S)-3-Hydroxyisobutyrate + NAD+ <=> (S)-Methylmalonate semialdehyde + NADH + H+ (R05066, EC 1.1.1.31). Catalysed by 3-hydroxyisobutyrate dehydrogenase: CD934_30320.
* (S)-Methylmalonate semialdehyde => Methylmalonate. (S)-Methylmalonate semialdehyde + NAD+ + H2O <=> Methylmalonate + NADH + H+ (R03869, EC 1.2.1.3). Catalysed by aldehyde dehydrogenase (NAD+): CD934_12175, CD934_16800, CD934_27150.
* Methylmalonate => (R)-Methylmalonyl-CoA. Methylmalonate + CoA + ATP <=> (R)-Methylmalonyl-CoA + AMP + Diphosphate (R03383, EC 6.2.1.-). Catalysed by malonyl-CoA/methylmalonyl-CoA synthetase: CD934_22975.
* 3-Methylcrotonyl-CoA <=> 3-Hydroxyisovaleryl-CoA. 3-Hydroxyisovaleryl-CoA <=> 3-Methylcrotonyl-CoA + H2O (R04137, EC 4.2.1.17). Catalysed by enoyl-CoA hydratase: CD934_09765; 3-hydroxyacyl-CoA dehydrogenase / enoyl-CoA hydratase / 3-hydroxybutyryl-CoA epimerase: CD934_03405.
* Acetoacetate <=> Acetoacetyl-CoA. Succinyl-CoA + Acetoacetate <=> Succinate + Acetoacetyl-CoA (R00410, EC 2.8.3.5). Catalysed by 3-oxoacid CoA-transferase subunit A: CD934_03550; 3-oxoacid CoA-transferase subunit B: CD934_03555.
* Acetoacetate => Acetoacetyl-CoA. ATP + Acetoacetate + CoA <=> AMP + Diphosphate + Acetoacetyl-CoA (R01357, EC 6.2.1.16). Catalysed by acetoacetyl-CoA synthetase: CD934_28775.
* L-Valine <=> 3-Methyl-2-oxobutanoic acid. L-Valine + 2-Oxoglutarate <=> 3-Methyl-2-oxobutanoic acid + L-Glutamate (R01214, EC 2.6.1.42). Catalysed by branched-chain amino acid aminotransferase: CD934_06650, CD934_09400, CD934_28025.
* L-Valine <=> 3-Methyl-2-oxobutanoic acid. L-Valine + H2O + NAD+ <=> 3-Methyl-2-oxobutanoic acid + Ammonia + NADH + H+ (R01434, EC 1.4.1.23). Catalysed by valine dehydrogenase (NAD+): CD934_14305.
* 2-Methyl-3-oxopropanoate => Propanoyl-CoA. 2-Methyl-3-oxopropanoate + CoA + NAD+ <=> Propanoyl-CoA + CO2 + NADH + H+ (R00922, EC 1.2.1.27). Catalysed by malonate-semialdehyde dehydrogenase (acetylating) / methylmalonate-semialdehyde dehydrogenase: mmsA (CD934_00605), mmsA (CD934_21645).
* L-Isoleucine <=> (S)-3-Methyl-2-oxopentanoic acid. L-Isoleucine + 2-Oxoglutarate <=> (S)-3-Methyl-2-oxopentanoic acid + L-Glutamate (R02199, EC 2.6.1.42). Catalysed by branched-chain amino acid aminotransferase: CD934_06650, CD934_09400, CD934_28025.
* L-3-Aminoisobutanoate <=> (S)-Methylmalonate semialdehyde. L-3-Aminoisobutanoate + 2-Oxoglutarate <=> (S)-Methylmalonate semialdehyde + L-Glutamate (R04188, EC 2.6.1.22). Catalysed by 4-aminobutyrate aminotransferase / (S)-3-amino-2-methylpropionate transaminase / 5-aminovalerate transaminase: gabT (CD934_08680).
